Protein translocation > nucleus > nucleocytoplasmic transport > nuclear pore complex (NPC) > central subcomplex > nucleoporin (NUP98)
Brassica oleracea, MapMan bin assignment (PLAZA 5.0)

Identifier: 23.5.1.1.6.1
Parent bin: Protein translocation > nucleus > nucleocytoplasmic transport > nuclear pore complex (NPC) > central subcomplex

Genes assigned to this bin (3):
- BolC8t49004H
- BolC5t29604H
- BolC9t55160H
